MapMan bin: Vesicle trafficking > post-Golgi trafficking > vesicle tethering > RAB5-RAB7-dependent pathway > MON1-CCZ1 RAB7 nucleotide exchange factor complex > component MON1/SAND
Species: Vanilla planifolia
Database: MapMan bin assignment (PLAZA 5.0)
Identifier: 22.3.4.5.5.1
Parent bin: Vesicle trafficking > post-Golgi trafficking > vesicle tethering > RAB5-RAB7-dependent pathway > MON1-CCZ1 RAB7 nucleotide exchange factor complex

Genes assigned to this bin (1):
- HPP92_006598
